Organism: Buchnera aphidicola (Thelaxes californica). Proteins placed by automatic annotation (unreviewed entries).

Sub-pathway: L-threonine from L-aspartate
Step 1 of 5: aspartate kinase (EC 2.7.2.4); homoserine dehydrogenase (EC 1.1.1.3). Genes: D9V80_00800 (A0A4D6YNS8)
  L-aspartate + ATP = 4-phospho-L-aspartate + ADP [RHEA:23776]
  L-homoserine + NAD(+) = L-aspartate 4-semialdehyde + NADH + H(+) [RHEA:15757]
  L-homoserine + NADP(+) = L-aspartate 4-semialdehyde + NADPH + H(+) [RHEA:15761]
Step 2 of 5: aspartate-semialdehyde dehydrogenase (EC 1.2.1.11). Genes: asd (D9V80_01745, A0A4D6YAK5)
  L-aspartate 4-semialdehyde + phosphate + NADP(+) = 4-phospho-L-aspartate + NADPH + H(+) [RHEA:24284]
Step 4 of 5: homoserine kinase (EC 2.7.1.39). Genes: thrB (D9V80_00795, A0A4D6YL52)
  L-homoserine + ATP = O-phospho-L-homoserine + ADP + H(+) [RHEA:13985]
Step 5 of 5: threonine synthase (EC 4.2.3.1). Genes: D9V80_00790 (A0A4D6YF62)
  O-phospho-L-homoserine + H2O = L-threonine + phosphate [RHEA:10840]

Pathway: L-threonine biosynthesis (amino-acid biosynthesis) in Buchnera aphidicola (Thelaxes californica).
